Organism: Trifolium pratense
Source: PlantRegMap
Method: promoter motif matches that lie in conserved elements or pass the FunTFBS conservation filter

Targets with a functional binding site (FunTFBS) (82):
Tp57577_TGAC_v2_gene2985, Tp57577_TGAC_v2_gene7789, Tp57577_TGAC_v2_gene26657, Tp57577_TGAC_v2_gene19035, Tp57577_TGAC_v2_gene3843, Tp57577_TGAC_v2_gene6643, Tp57577_TGAC_v2_gene22286, Tp57577_TGAC_v2_gene40092, Tp57577_TGAC_v2_gene28730, Tp57577_TGAC_v2_gene20291, Tp57577_TGAC_v2_gene26626, Tp57577_TGAC_v2_gene16813, Tp57577_TGAC_v2_gene38204, Tp57577_TGAC_v2_gene37381, Tp57577_TGAC_v2_gene35213, Tp57577_TGAC_v2_gene23357, Tp57577_TGAC_v2_gene15314, Tp57577_TGAC_v2_gene17211, Tp57577_TGAC_v2_gene40099, Tp57577_TGAC_v2_gene4398, Tp57577_TGAC_v2_gene14023, Tp57577_TGAC_v2_gene16065, Tp57577_TGAC_v2_gene18775, Tp57577_TGAC_v2_gene18101, Tp57577_TGAC_v2_gene4978,
Tp57577_TGAC_v2_gene5424, Tp57577_TGAC_v2_gene18560, Tp57577_TGAC_v2_gene27192, Tp57577_TGAC_v2_gene6311, Tp57577_TGAC_v2_gene32640, Tp57577_TGAC_v2_gene13132, Tp57577_TGAC_v2_gene23027, Tp57577_TGAC_v2_gene12101, Tp57577_TGAC_v2_gene10342, Tp57577_TGAC_v2_gene23327, Tp57577_TGAC_v2_gene9096, Tp57577_TGAC_v2_gene34920, Tp57577_TGAC_v2_gene4665, Tp57577_TGAC_v2_gene19205, Tp57577_TGAC_v2_gene37225, Tp57577_TGAC_v2_gene1928, Tp57577_TGAC_v2_gene14314, Tp57577_TGAC_v2_gene35431, Tp57577_TGAC_v2_gene28512, Tp57577_TGAC_v2_gene14682, Tp57577_TGAC_v2_gene14171, Tp57577_TGAC_v2_gene15274, Tp57577_TGAC_v2_gene18037, Tp57577_TGAC_v2_gene26355, Tp57577_TGAC_v2_gene2825,
Tp57577_TGAC_v2_gene16811, Tp57577_TGAC_v2_gene14422, Tp57577_TGAC_v2_gene15635, Tp57577_TGAC_v2_gene10286, Tp57577_TGAC_v2_gene4764, Tp57577_TGAC_v2_gene24071, Tp57577_TGAC_v2_gene29782, Tp57577_TGAC_v2_gene15650, Tp57577_TGAC_v2_gene31864, Tp57577_TGAC_v2_gene18755, Tp57577_TGAC_v2_gene36712, Tp57577_TGAC_v2_gene34841, Tp57577_TGAC_v2_gene19986, Tp57577_TGAC_v2_gene11871, Tp57577_TGAC_v2_gene18697, Tp57577_TGAC_v2_gene28693, Tp57577_TGAC_v2_gene14356, Tp57577_TGAC_v2_gene24588, Tp57577_TGAC_v2_gene30783, Tp57577_TGAC_v2_gene5808, Tp57577_TGAC_v2_gene33384, Tp57577_TGAC_v2_gene6744, Tp57577_TGAC_v2_gene17579, Tp57577_TGAC_v2_gene34736, Tp57577_TGAC_v2_gene12756,
Tp57577_TGAC_v2_gene2027, Tp57577_TGAC_v2_gene8999, Tp57577_TGAC_v2_gene13813, Tp57577_TGAC_v2_gene36906, Tp57577_TGAC_v2_gene20001, Tp57577_TGAC_v2_gene1747, Tp57577_TGAC_v2_gene12067

Targets with a motif in a conserved element (296):
Tp57577_TGAC_v2_gene10156, Tp57577_TGAC_v2_gene10251, Tp57577_TGAC_v2_gene10542, Tp57577_TGAC_v2_gene10613, Tp57577_TGAC_v2_gene10634, Tp57577_TGAC_v2_gene10683, Tp57577_TGAC_v2_gene10709, Tp57577_TGAC_v2_gene11211, Tp57577_TGAC_v2_gene11248, Tp57577_TGAC_v2_gene11252, Tp57577_TGAC_v2_gene1136, Tp57577_TGAC_v2_gene11521, Tp57577_TGAC_v2_gene11562, Tp57577_TGAC_v2_gene11582, Tp57577_TGAC_v2_gene11709, Tp57577_TGAC_v2_gene11716, Tp57577_TGAC_v2_gene11739, Tp57577_TGAC_v2_gene12166, Tp57577_TGAC_v2_gene12300, Tp57577_TGAC_v2_gene12477, Tp57577_TGAC_v2_gene12515, Tp57577_TGAC_v2_gene12597, Tp57577_TGAC_v2_gene12700, Tp57577_TGAC_v2_gene12708, Tp57577_TGAC_v2_gene12808,
Tp57577_TGAC_v2_gene12895, Tp57577_TGAC_v2_gene13118, Tp57577_TGAC_v2_gene13170, Tp57577_TGAC_v2_gene13219, Tp57577_TGAC_v2_gene13460, Tp57577_TGAC_v2_gene13701, Tp57577_TGAC_v2_gene13735, Tp57577_TGAC_v2_gene13863, Tp57577_TGAC_v2_gene1389, Tp57577_TGAC_v2_gene13900, Tp57577_TGAC_v2_gene14111, Tp57577_TGAC_v2_gene1418, Tp57577_TGAC_v2_gene14228, Tp57577_TGAC_v2_gene14243, Tp57577_TGAC_v2_gene14818, Tp57577_TGAC_v2_gene14987, Tp57577_TGAC_v2_gene15065, Tp57577_TGAC_v2_gene15124, Tp57577_TGAC_v2_gene1523, Tp57577_TGAC_v2_gene15291, Tp57577_TGAC_v2_gene15558, Tp57577_TGAC_v2_gene1560, Tp57577_TGAC_v2_gene15639, Tp57577_TGAC_v2_gene15818, Tp57577_TGAC_v2_gene16000,
Tp57577_TGAC_v2_gene16028, Tp57577_TGAC_v2_gene16033, Tp57577_TGAC_v2_gene16100, Tp57577_TGAC_v2_gene16123, Tp57577_TGAC_v2_gene16236, Tp57577_TGAC_v2_gene1625, Tp57577_TGAC_v2_gene16259, Tp57577_TGAC_v2_gene16797, Tp57577_TGAC_v2_gene16944, Tp57577_TGAC_v2_gene16955, Tp57577_TGAC_v2_gene1714, Tp57577_TGAC_v2_gene17228, Tp57577_TGAC_v2_gene1727, Tp57577_TGAC_v2_gene17382, Tp57577_TGAC_v2_gene17458, Tp57577_TGAC_v2_gene1770, Tp57577_TGAC_v2_gene1785, Tp57577_TGAC_v2_gene18045, Tp57577_TGAC_v2_gene18185, Tp57577_TGAC_v2_gene18197, Tp57577_TGAC_v2_gene18498, Tp57577_TGAC_v2_gene18514, Tp57577_TGAC_v2_gene18719, Tp57577_TGAC_v2_gene18739, Tp57577_TGAC_v2_gene18754,
Tp57577_TGAC_v2_gene18766, Tp57577_TGAC_v2_gene18855, Tp57577_TGAC_v2_gene18862, Tp57577_TGAC_v2_gene18868, Tp57577_TGAC_v2_gene19044, Tp57577_TGAC_v2_gene19057, Tp57577_TGAC_v2_gene1906, Tp57577_TGAC_v2_gene19088, Tp57577_TGAC_v2_gene19195, Tp57577_TGAC_v2_gene19209, Tp57577_TGAC_v2_gene19368, Tp57577_TGAC_v2_gene1941, Tp57577_TGAC_v2_gene19537, Tp57577_TGAC_v2_gene19543, Tp57577_TGAC_v2_gene20008, Tp57577_TGAC_v2_gene20067, Tp57577_TGAC_v2_gene20165, Tp57577_TGAC_v2_gene20266, Tp57577_TGAC_v2_gene21136, Tp57577_TGAC_v2_gene21144, Tp57577_TGAC_v2_gene21440, Tp57577_TGAC_v2_gene21457, Tp57577_TGAC_v2_gene21528, Tp57577_TGAC_v2_gene21529, Tp57577_TGAC_v2_gene21849,
Tp57577_TGAC_v2_gene21906, Tp57577_TGAC_v2_gene22304, Tp57577_TGAC_v2_gene22373, Tp57577_TGAC_v2_gene22776, Tp57577_TGAC_v2_gene22947, Tp57577_TGAC_v2_gene23239, Tp57577_TGAC_v2_gene23555, Tp57577_TGAC_v2_gene23570, Tp57577_TGAC_v2_gene23845, Tp57577_TGAC_v2_gene23855, Tp57577_TGAC_v2_gene24064, Tp57577_TGAC_v2_gene2408, Tp57577_TGAC_v2_gene24189, Tp57577_TGAC_v2_gene24214, Tp57577_TGAC_v2_gene24217, Tp57577_TGAC_v2_gene24308, Tp57577_TGAC_v2_gene24453, Tp57577_TGAC_v2_gene24454, Tp57577_TGAC_v2_gene24520, Tp57577_TGAC_v2_gene24806, Tp57577_TGAC_v2_gene25051, Tp57577_TGAC_v2_gene25233, Tp57577_TGAC_v2_gene25338, Tp57577_TGAC_v2_gene25414, Tp57577_TGAC_v2_gene25457,
Tp57577_TGAC_v2_gene25787, Tp57577_TGAC_v2_gene25836, Tp57577_TGAC_v2_gene25961, Tp57577_TGAC_v2_gene26010, Tp57577_TGAC_v2_gene26274, Tp57577_TGAC_v2_gene2629, Tp57577_TGAC_v2_gene26300, Tp57577_TGAC_v2_gene26455, Tp57577_TGAC_v2_gene26461, Tp57577_TGAC_v2_gene26475, Tp57577_TGAC_v2_gene26533, Tp57577_TGAC_v2_gene26563, Tp57577_TGAC_v2_gene2661, Tp57577_TGAC_v2_gene26783, Tp57577_TGAC_v2_gene26805, Tp57577_TGAC_v2_gene26813, Tp57577_TGAC_v2_gene27232, Tp57577_TGAC_v2_gene27260, Tp57577_TGAC_v2_gene27264, Tp57577_TGAC_v2_gene2748, Tp57577_TGAC_v2_gene2759, Tp57577_TGAC_v2_gene27730, Tp57577_TGAC_v2_gene27739, Tp57577_TGAC_v2_gene27829, Tp57577_TGAC_v2_gene27849,
Tp57577_TGAC_v2_gene27935, Tp57577_TGAC_v2_gene27945, Tp57577_TGAC_v2_gene28066, Tp57577_TGAC_v2_gene28240, Tp57577_TGAC_v2_gene28421, Tp57577_TGAC_v2_gene28871, Tp57577_TGAC_v2_gene28995, Tp57577_TGAC_v2_gene29056, Tp57577_TGAC_v2_gene29094, Tp57577_TGAC_v2_gene2935, Tp57577_TGAC_v2_gene29744, Tp57577_TGAC_v2_gene30007, Tp57577_TGAC_v2_gene30150, Tp57577_TGAC_v2_gene30290, Tp57577_TGAC_v2_gene30803, Tp57577_TGAC_v2_gene31197, Tp57577_TGAC_v2_gene31295, Tp57577_TGAC_v2_gene31526, Tp57577_TGAC_v2_gene31531, Tp57577_TGAC_v2_gene31540, Tp57577_TGAC_v2_gene31602, Tp57577_TGAC_v2_gene32029, Tp57577_TGAC_v2_gene32156, Tp57577_TGAC_v2_gene32218, Tp57577_TGAC_v2_gene32231,
Tp57577_TGAC_v2_gene32554, Tp57577_TGAC_v2_gene32596, Tp57577_TGAC_v2_gene32830, Tp57577_TGAC_v2_gene32901, Tp57577_TGAC_v2_gene32916, Tp57577_TGAC_v2_gene33121, Tp57577_TGAC_v2_gene33134, Tp57577_TGAC_v2_gene33310, Tp57577_TGAC_v2_gene33386, Tp57577_TGAC_v2_gene33405, Tp57577_TGAC_v2_gene33435, Tp57577_TGAC_v2_gene33648, Tp57577_TGAC_v2_gene33657, Tp57577_TGAC_v2_gene33689, Tp57577_TGAC_v2_gene33728, Tp57577_TGAC_v2_gene3373, Tp57577_TGAC_v2_gene33775, Tp57577_TGAC_v2_gene33863, Tp57577_TGAC_v2_gene33943, Tp57577_TGAC_v2_gene33950, Tp57577_TGAC_v2_gene34006, Tp57577_TGAC_v2_gene34020, Tp57577_TGAC_v2_gene34088, Tp57577_TGAC_v2_gene34720, Tp57577_TGAC_v2_gene34819,
Tp57577_TGAC_v2_gene34983, Tp57577_TGAC_v2_gene35035, Tp57577_TGAC_v2_gene35080, Tp57577_TGAC_v2_gene35217, Tp57577_TGAC_v2_gene35222, Tp57577_TGAC_v2_gene35235, Tp57577_TGAC_v2_gene35489, Tp57577_TGAC_v2_gene35654, Tp57577_TGAC_v2_gene35678, Tp57577_TGAC_v2_gene35700, Tp57577_TGAC_v2_gene35709, Tp57577_TGAC_v2_gene35895, Tp57577_TGAC_v2_gene36567, Tp57577_TGAC_v2_gene36696, Tp57577_TGAC_v2_gene36722, Tp57577_TGAC_v2_gene36867, Tp57577_TGAC_v2_gene3693, Tp57577_TGAC_v2_gene36998, Tp57577_TGAC_v2_gene37168, Tp57577_TGAC_v2_gene37380, Tp57577_TGAC_v2_gene37415, Tp57577_TGAC_v2_gene37573, Tp57577_TGAC_v2_gene3760, Tp57577_TGAC_v2_gene37626, Tp57577_TGAC_v2_gene37688,
Tp57577_TGAC_v2_gene37745, Tp57577_TGAC_v2_gene3783, Tp57577_TGAC_v2_gene37928, Tp57577_TGAC_v2_gene37933, Tp57577_TGAC_v2_gene38216, Tp57577_TGAC_v2_gene38338, Tp57577_TGAC_v2_gene38345, Tp57577_TGAC_v2_gene38381, Tp57577_TGAC_v2_gene38493, Tp57577_TGAC_v2_gene38498, Tp57577_TGAC_v2_gene38599, Tp57577_TGAC_v2_gene38707, Tp57577_TGAC_v2_gene38914, Tp57577_TGAC_v2_gene40131, Tp57577_TGAC_v2_gene4132, Tp57577_TGAC_v2_gene4155, Tp57577_TGAC_v2_gene4170, Tp57577_TGAC_v2_gene4206, Tp57577_TGAC_v2_gene4444, Tp57577_TGAC_v2_gene4595, Tp57577_TGAC_v2_gene4691, Tp57577_TGAC_v2_gene4693, Tp57577_TGAC_v2_gene4719, Tp57577_TGAC_v2_gene4757, Tp57577_TGAC_v2_gene4797,
Tp57577_TGAC_v2_gene4948, Tp57577_TGAC_v2_gene5029, Tp57577_TGAC_v2_gene5046, Tp57577_TGAC_v2_gene5216, Tp57577_TGAC_v2_gene5260, Tp57577_TGAC_v2_gene5345, Tp57577_TGAC_v2_gene5398, Tp57577_TGAC_v2_gene5536, Tp57577_TGAC_v2_gene5802, Tp57577_TGAC_v2_gene5950, Tp57577_TGAC_v2_gene5992, Tp57577_TGAC_v2_gene6013, Tp57577_TGAC_v2_gene6030, Tp57577_TGAC_v2_gene6086, Tp57577_TGAC_v2_gene6214, Tp57577_TGAC_v2_gene6218, Tp57577_TGAC_v2_gene6273, Tp57577_TGAC_v2_gene6364, Tp57577_TGAC_v2_gene6476, Tp57577_TGAC_v2_gene6483, Tp57577_TGAC_v2_gene6490, Tp57577_TGAC_v2_gene6525, Tp57577_TGAC_v2_gene6563, Tp57577_TGAC_v2_gene6749, Tp57577_TGAC_v2_gene6751,
Tp57577_TGAC_v2_gene6909, Tp57577_TGAC_v2_gene691, Tp57577_TGAC_v2_gene6913, Tp57577_TGAC_v2_gene6965, Tp57577_TGAC_v2_gene6987, Tp57577_TGAC_v2_gene7753, Tp57577_TGAC_v2_gene7763, Tp57577_TGAC_v2_gene7839, Tp57577_TGAC_v2_gene7904, Tp57577_TGAC_v2_gene8038, Tp57577_TGAC_v2_gene8092, Tp57577_TGAC_v2_gene8322, Tp57577_TGAC_v2_gene8420, Tp57577_TGAC_v2_gene8651, Tp57577_TGAC_v2_gene8824, Tp57577_TGAC_v2_gene9282, Tp57577_TGAC_v2_gene9464, Tp57577_TGAC_v2_gene9601, Tp57577_TGAC_v2_gene9604, Tp57577_TGAC_v2_gene9778, Tp57577_TGAC_v2_gene9949

Regulon: Tp57577_TGAC_v2_gene21412 targets
